EMBL GEMs Halomonas lutea DSM 23508: Glyoxylate Metabolism
Organism: Halomonas lutea DSM 23508
4 reactions and 5 genes.
The model file names no subsystems; reactions are grouped by the subsystem or pathway that their identifiers have in BiGG, VMH, KEGG or MetaCyc, so a group may be only a fragment of its pathway.

- 2 Glyoxylate + H+ → 2-Hydroxy-3-oxopropanoate + CO2 in the cytosol. Glyoxalate carboligase (EC 4.1.1.47), encoded by WP_019019022.1.
- ATP + (R)-Glycerate → 3-Phospho-D-glycerate + ADP + H+ in the cytosol. Glycerate kinase (EC 2.7.1.31), encoded by WP_019017134.1.
- Glyoxylate + H+ + Nicotinamide adenine dinucleotide - reduced → Glycolate + Nicotinamide adenine dinucleotide in the cytosol. Glycolate dehydrogenase (NAD) (EC 1.1.1.79), encoded by WP_019017379.1 or WP_019017804.1 or WP_019019341.1.
- Glyoxylate + H+ + Nicotinamide adenine dinucleotide phosphate - reduced → Glycolate + Nicotinamide adenine dinucleotide phosphate in the cytosol. Glycolate dehydrogenase (NADP) (EC 1.1.1.79), encoded by WP_019017379.1 or WP_019017804.1.

Genes: WP_019019022.1, WP_019017134.1, WP_019017379.1, WP_019017804.1, WP_019019341.1